Glycerolipid Metabolism in Aspergillus oryzae
Subsystem of pAo (panAsp-GEM), a genome-scale metabolic model of Aspergillus oryzae. It holds 17 reactions and 15 genes.

1. Phospholipase C (r1651), EC 3.1.4.3
   phosphatidylcholines → diglycerides + choline phosphate  (cytoplasm)
   Genes: cluster_1107 or cluster_7233

2. Diacylglycerol O-acyltransferase (r1588), EC 2.3.1.20
   0.471 palmitoyl-[acp] + 0.0242 hexadecenoyl-[acp] + 0.1535 stearoyl-[acp] + 0.5328 oleoyl-[acp] + 2.4861 octadecatrienoyl-[acp] + diglycerides → triglycerides + acyl-carrier protein  (cytoplasm)
   Genes: cluster_5084

3. Triacylglycerol lipase (r1616), EC 3.1.1.3
   H2O + triglycerides + acyl-carrier protein → diglycerides + acyl-[acp]  (cytoplasm)
   Genes: cluster_10838 or cluster_12817 or cluster_2025 or cluster_2491 or cluster_6007 or cluster_6231 or cluster_6568 or cluster_662 or cluster_7347 or cluster_9016 or cluster_972

4. Triacylglycerol lipase (r1602), EC 3.1.1.3
   diglycerides + H2O → 0.471 palmitoyl-[acp] + 0.0242 hexadecenoyl-[acp] + 0.1535 stearoyl-[acp] + 0.5328 oleoyl-[acp] + 2.4861 octadecatrienoyl-[acp] + 1-monoglycerides  (cytoplasm)
   Genes: cluster_10838 or cluster_12817 or cluster_2025 or cluster_2491 or cluster_6007 or cluster_6231 or cluster_6568 or cluster_662 or cluster_7347 or cluster_9016 or cluster_972

5. Diacylglycerol O-acyltransferase (r1615), EC 2.3.1.20
   diglycerides + long-chain acyl-CoAs → coenzyme A + triglycerides  (cytoplasm)
   Genes: cluster_5084

6. Triacylglycerol lipase (r1589), EC 3.1.1.3
   H2O + triglycerides → 0.471 palmitoyl-[acp] + 0.0242 hexadecenoyl-[acp] + 0.1535 stearoyl-[acp] + 0.5328 oleoyl-[acp] + 2.4861 octadecatrienoyl-[acp] + diglycerides  (cytoplasm)
   Genes: cluster_10838 or cluster_12817 or cluster_2025 or cluster_2491 or cluster_6007 or cluster_6231 or cluster_6568 or cluster_662 or cluster_7347 or cluster_9016 or cluster_972

7. Triacylglycerol lipase (r1629), EC 3.1.1.3
   diglycerides + H2O + acyl-carrier protein → 1-monoglycerides + acyl-[acp]  (cytoplasm)
   Genes: cluster_10838 or cluster_12817 or cluster_2025 or cluster_2491 or cluster_6007 or cluster_6231 or cluster_6568 or cluster_662 or cluster_7347 or cluster_9016 or cluster_972

8. UDPgalactose 1,2-diacylglycerol 3-beta-D-galactosyltransferase (r1642), EC 2.4.1.46
   diglycerides + UDP-D-galactose ⇌ 1,2-diacyl-3-beta-D-galactosyl-sn-glycerol + UDP  (cytoplasm)

9. Galactolipid galactosyltransferase (r1643), EC 2.4.1.184
   1,2-diacyl-3-beta-D-galactosyl-sn-glycerol + UDP-D-galactose ⇌ digalactosyl diglyceride + UDP  (cytoplasm)

10. Phospholipid diacylglycerol acyltransferase (r1644), EC 2.3.1.158
   diglycerides + phosphatidylcholines → lysophosphatidylcholine + triglycerides  (cytoplasm)
   Genes: cluster_5662

11. Phospholipid diacylglycerol acyltransferase (r1645), EC 2.3.1.158
   diglycerides + phosphatidylethanolamines → L-lysophosphatidylethanolamine + triglycerides  (cytoplasm)
   Genes: cluster_5662

12. Phospholipid diacylglycerol acyltransferase (r1646), EC 2.3.1.158
   diglycerides + phosphatidylamine → lysophosphatidylamine + triglycerides  (cytoplasm)
   Genes: cluster_5662

13. Phospholipid diacylglycerol acyltransferase (r1647), EC 2.3.1.158
   diglycerides + phosphatidylserine → lysophosphatidylserine + triglycerides  (cytoplasm)
   Genes: cluster_5662

14. Phospholipid diacylglycerol acyltransferase (r1648), EC 2.3.1.158
   diglycerides + phosphatidyl-N-dimethylethanolamine → lysophosphatidyl-N-dimethylethanolamine + triglycerides  (cytoplasm)
   Genes: cluster_5662

15. Phospholipid diacylglycerol acyltransferase (r1649), EC 2.3.1.158
   diglycerides + phosphatidyl-N-methylethanolamines → lysophosphatidyl-N-methylethanolamine + triglycerides  (cytoplasm)
   Genes: cluster_5662

16. Phospholipid diacylglycerol acyltransferase (r1650), EC 2.3.1.158
   diglycerides + phosphatidylglycerol → lysophosphatidylglycerol + triglycerides  (cytoplasm)
   Genes: cluster_5662

17. Phospholipase C (r1653), EC 3.1.4.3
   phosphatidylethanolamines → diglycerides + ethanolamine phosphate  (cytoplasm)
   Genes: cluster_1107 or cluster_7233